Organism: Orthonyx spaldingii. Proteins placed by automatic annotation (unreviewed entries).

Sub-pathway: D-fructose 6-phosphate from N-acetylneuraminate
Step 4 of 5: N-acetylglucosamine-6-phosphate deacetylase (EC 3.5.1.25). Genes: Amdhd2 (ORTSPA_R05593, A0A7K8GTZ3)
  N-acetyl-D-glucosamine 6-phosphate + H2O = D-glucosamine 6-phosphate + acetate [RHEA:22936]

Pathway: N-acetylneuraminate degradation (amino-sugar metabolism) in Orthonyx spaldingii.
